Organism: Streptomyces collinus Tu 365. Proteins placed by automatic annotation (unreviewed entries).

Sub-pathway: N-formimidoyl-L-glutamate from L-histidine
Step 1 of 3: histidine ammonia-lyase (EC 4.3.1.3). Genes: hutH (B446_23140, S5VUL6)
  L-histidine = trans-urocanate + NH4(+) [RHEA:21232]
Step 2 of 3: urocanate hydratase (EC 4.2.1.49). Genes: hutU (B446_15955, S5V4J2)
  4-imidazolone-5-propanoate = trans-urocanate + H2O [RHEA:13101]
Step 3 of 3: imidazolonepropionase (EC 3.5.2.7). Genes: hutI (B446_15940, S5UW02)
  4-imidazolone-5-propanoate + H2O = N-formimidoyl-L-glutamate [RHEA:23660]

Pathway: L-histidine degradation into L-glutamate (amino-acid degradation) in Streptomyces collinus Tu 365.
